# Chromatin organisation > post-translational histone modification > histone phosphorylation > protein kinase (AURORA)

Organism: Digitaria exilis
Source: MapMan bin assignment (PLAZA 5.0)

Genes assigned to this bin (3):
- Dexi5A01G0003420
- Dexi5B01G0003460
- Dexi9A01G0007510

Identifier: 12.3.5.1
Parent bin: Chromatin organisation > post-translational histone modification > histone phosphorylation
